Organism: Nicoletella semolina. Proteins placed by automatic annotation (unreviewed entries).

Sub-pathway: 7,8-diaminononanoate from 8-amino-7-oxononanoate (SAM route)
Step 1 of 1: adenosylmethionine--8-amino-7-oxononanoate transaminase (EC 2.6.1.62). Genes: bioA (EV693_10721, A0A4V2SJW1)
  (8S)-8-amino-7-oxononanoate + S-adenosyl-L-methionine = S-adenosyl-4-methylsulfanyl-2-oxobutanoate + (7R,8S)-7,8-diammoniononanoate [RHEA:16861]

Sub-pathway: biotin from 7,8-diaminononanoate
Step 1 of 2: dethiobiotin synthase (EC 6.3.3.3). Genes: bioD (EV693_10747, A0A4R2N886)
  (7R,8S)-7,8-diammoniononanoate + CO2 + ATP = (4R,5S)-dethiobiotin + ADP + phosphate + 3 H(+) [RHEA:15805]
Step 1 of 2: dethiobiotin synthase (EC 6.3.3.3). Genes: bioD (EV693_10725, A0A4R2N872)
  (7R,8S)-7,8-diammoniononanoate + CO2 + ATP = (4R,5S)-dethiobiotin + ADP + phosphate + 3 H(+) [RHEA:15805]
  (7R,8S)-8-amino-7-(carboxyamino)nonanoate + ATP = (4R,5S)-dethiobiotin + ADP + phosphate + H(+) [RHEA:63684]
Step 2 of 2: biotin synthase (EC 2.8.1.6). Genes: bioB (EV693_102291, A0A4R2NBT1)
  (4R,5S)-dethiobiotin + (sulfur carrier)-SH + 2 reduced [2Fe-2S]-[ferredoxin] + 2 S-adenosyl-L-methionine = (sulfur carrier)-H + biotin + 2 5'-deoxyadenosine + 2 L-methionine + 2 oxidized [2Fe-2S]-[ferredoxin] [RHEA:22060]

Not placed at a step:
Member: malonyl-[acyl-carrier protein] O-methyltransferase (EC 2.1.1.197). Genes: bioC (EV693_10724, A0A4R2N897)
  malonyl-[ACP] + S-adenosyl-L-methionine = malonyl-[ACP] methyl ester + S-adenosyl-L-homocysteine [RHEA:17105]

Pathway: biotin biosynthesis (cofactor biosynthesis) in Nicoletella semolina.
